DNA replication in Flavihumibacter solisilvae

Class: Genetic information processing. Proteins placed by automatic annotation (unreviewed entries).

Member: ribonucleoside-diphosphate reductase (EC 1.17.4.1). Genes: OI18_00570 (A0A0C1L9T2)
  a 2'-deoxyribonucleoside 5'-diphosphate + [thioredoxin]-disulfide + H2O = a ribonucleoside 5'-diphosphate + [thioredoxin]-dithiol [RHEA:23252]
Other members. Genes: OI18_00575 (A0A0C1L800)
